Molybdopterin biosynthesis in Caldicellulosiruptor changbaiensis

Class: Cofactor biosynthesis. Proteins placed by automatic annotation (unreviewed entries).

Member: molybdopterin molybdotransferase (EC 2.10.1.1). Genes: ELD05_10020 (A0A3T0D751), ELD05_10025 (A0A3T0D806)
  adenylyl-molybdopterin + molybdate = Mo-molybdopterin + AMP + H(+) [RHEA:35047]
Member: cyclic pyranopterin monophosphate synthase (EC 4.6.1.17). Genes: moaC (ELD05_10010, A0A3T0D7G4)
  (8S)-3',8-cyclo-7,8-dihydroguanosine 5'-triphosphate = cyclic pyranopterin phosphate + diphosphate [RHEA:49580]
Other members. Genes: ELD05_10005 (A0A3T0D7D6)
